A KEGG organism pathway
Organism: Burkholderia orbicola (Prokaryotes > Bacteria > Betaproteobacteria > Burkholderia)
Genes are placed on KEGG's reference pathway by orthology. The organism may not use every step.

Reaction sequence 1
1. Palmitoyl-CoA => trans-Hexadec-2-enoyl-CoA. Palmitoyl-CoA + FAD <=> trans-Hexadec-2-enoyl-CoA + FADH2 (R01279, EC 1.3.8.7). Catalysed by acyl-CoA dehydrogenase: Bcenmc03_1641, Bcenmc03_3304, Bcenmc03_4037, Bcenmc03_4269, Bcenmc03_4335, Bcenmc03_6507, Bcenmc03_6654, Bcenmc03_6853.
2. trans-Hexadec-2-enoyl-CoA <=> (S)-3-Hydroxyhexadecanoyl-CoA. (S)-3-Hydroxyhexadecanoyl-CoA <=> trans-Hexadec-2-enoyl-CoA + H2O (R04738, EC 4.2.1.17). Catalysed by enoyl-CoA hydratase: Bcenmc03_0516, Bcenmc03_6902; enoyl-CoA hydratase: Bcenmc03_6814.
3. (S)-3-Hydroxyhexadecanoyl-CoA <=> 3-Oxopalmitoyl-CoA. (S)-3-Hydroxyhexadecanoyl-CoA + NAD+ <=> 3-Oxopalmitoyl-CoA + NADH + H+ (R04737, EC 1.1.1.35). Catalysed by 3-hydroxyacyl-CoA dehydrogenase: Bcenmc03_1929, Bcenmc03_2747, Bcenmc03_2890.
4. 3-Oxopalmitoyl-CoA <=> Tetradecanoyl-CoA + Acetyl-CoA. Tetradecanoyl-CoA + Acetyl-CoA <=> CoA + 3-Oxopalmitoyl-CoA (R03991, EC 2.3.1.16). Catalysed by acetyl-CoA acyltransferase: Bcenmc03_1927, Bcenmc03_2746.
5. Tetradecanoyl-CoA => trans-Tetradec-2-enoyl-CoA. Tetradecanoyl-CoA + FAD <=> trans-Tetradec-2-enoyl-CoA + FADH2 (R03990, EC 1.3.8.7). Catalysed by acyl-CoA dehydrogenase: Bcenmc03_1641, Bcenmc03_3304, Bcenmc03_4037, Bcenmc03_4269, Bcenmc03_4335, Bcenmc03_6507, Bcenmc03_6654, Bcenmc03_6853.
6. trans-Tetradec-2-enoyl-CoA <=> (S)-3-Hydroxytetradecanoyl-CoA. (S)-3-Hydroxytetradecanoyl-CoA <=> trans-Tetradec-2-enoyl-CoA + H2O (R04740, EC 4.2.1.17). Catalysed by enoyl-CoA hydratase: Bcenmc03_0516, Bcenmc03_6902; enoyl-CoA hydratase: Bcenmc03_6814.
7. (S)-3-Hydroxytetradecanoyl-CoA <=> 3-Oxotetradecanoyl-CoA. (S)-3-Hydroxytetradecanoyl-CoA + NAD+ <=> 3-Oxotetradecanoyl-CoA + NADH (R04739, EC 1.1.1.35). Catalysed by 3-hydroxyacyl-CoA dehydrogenase: Bcenmc03_1929, Bcenmc03_2747, Bcenmc03_2890.
8. 3-Oxotetradecanoyl-CoA <=> Lauroyl-CoA + Acetyl-CoA. Lauroyl-CoA + Acetyl-CoA <=> CoA + 3-Oxotetradecanoyl-CoA (R03858, EC 2.3.1.16). Catalysed by acetyl-CoA acyltransferase: Bcenmc03_1927, Bcenmc03_2746.
9. Lauroyl-CoA => 2-trans-Dodecenoyl-CoA. Lauroyl-CoA + FAD <=> 2-trans-Dodecenoyl-CoA + FADH2 (R03857, EC 1.3.8.7). Catalysed by acyl-CoA dehydrogenase: Bcenmc03_1641, Bcenmc03_3304, Bcenmc03_4037, Bcenmc03_4269, Bcenmc03_4335, Bcenmc03_6507, Bcenmc03_6654, Bcenmc03_6853.
10. 2-trans-Dodecenoyl-CoA <=> (S)-3-Hydroxydodecanoyl-CoA. (S)-3-Hydroxydodecanoyl-CoA <=> 2-trans-Dodecenoyl-CoA + H2O (R04170, EC 4.2.1.17). Catalysed by enoyl-CoA hydratase: Bcenmc03_0516, Bcenmc03_6902; enoyl-CoA hydratase: Bcenmc03_6814.
11. (S)-3-Hydroxydodecanoyl-CoA <=> 3-Oxododecanoyl-CoA. (S)-3-Hydroxydodecanoyl-CoA + NAD+ <=> 3-Oxododecanoyl-CoA + NADH + H+ (R04741, EC 1.1.1.35). Catalysed by 3-hydroxyacyl-CoA dehydrogenase: Bcenmc03_1929, Bcenmc03_2747, Bcenmc03_2890.
12. 3-Oxododecanoyl-CoA <=> Decanoyl-CoA + Acetyl-CoA. Decanoyl-CoA + Acetyl-CoA <=> CoA + 3-Oxododecanoyl-CoA (R04742, EC 2.3.1.16). Catalysed by acetyl-CoA acyltransferase: Bcenmc03_1927, Bcenmc03_2746.
13. Decanoyl-CoA => trans-Dec-2-enoyl-CoA. Decanoyl-CoA + FAD <=> trans-Dec-2-enoyl-CoA + FADH2 (R04754, EC 1.3.8.7). Catalysed by acyl-CoA dehydrogenase: Bcenmc03_1641, Bcenmc03_3304, Bcenmc03_4037, Bcenmc03_4269, Bcenmc03_4335, Bcenmc03_6507, Bcenmc03_6654, Bcenmc03_6853.
14. trans-Dec-2-enoyl-CoA <=> (S)-Hydroxydecanoyl-CoA. (S)-Hydroxydecanoyl-CoA <=> trans-Dec-2-enoyl-CoA + H2O (R04744, EC 4.2.1.17). Catalysed by enoyl-CoA hydratase: Bcenmc03_0516, Bcenmc03_6902; enoyl-CoA hydratase: Bcenmc03_6814.
15. (S)-Hydroxydecanoyl-CoA <=> 3-Oxodecanoyl-CoA. (S)-Hydroxydecanoyl-CoA + NAD+ <=> 3-Oxodecanoyl-CoA + NADH + H+ (R04743, EC 1.1.1.35). Catalysed by 3-hydroxyacyl-CoA dehydrogenase: Bcenmc03_1929, Bcenmc03_2747, Bcenmc03_2890.
16. 3-Oxodecanoyl-CoA <=> Octanoyl-CoA + Acetyl-CoA. Octanoyl-CoA + Acetyl-CoA <=> CoA + 3-Oxodecanoyl-CoA (R03778, EC 2.3.1.16). Catalysed by acetyl-CoA acyltransferase: Bcenmc03_1927, Bcenmc03_2746.
17. Octanoyl-CoA => trans-Oct-2-enoyl-CoA. Octanoyl-CoA + FAD <=> trans-Oct-2-enoyl-CoA + FADH2 (R03777, EC 1.3.8.7). Catalysed by acyl-CoA dehydrogenase: Bcenmc03_1641, Bcenmc03_3304, Bcenmc03_4037, Bcenmc03_4269, Bcenmc03_4335, Bcenmc03_6507, Bcenmc03_6654, Bcenmc03_6853.
18. trans-Oct-2-enoyl-CoA <=> (S)-3-Hydroxyoctanoyl-CoA. (S)-3-Hydroxyoctanoyl-CoA <=> trans-Oct-2-enoyl-CoA + H2O (R04746, EC 4.2.1.17). Catalysed by enoyl-CoA hydratase: Bcenmc03_0516, Bcenmc03_6902; enoyl-CoA hydratase: Bcenmc03_6814.
19. (S)-3-Hydroxyoctanoyl-CoA <=> 3-Oxooctanoyl-CoA. (S)-3-Hydroxyoctanoyl-CoA + NAD+ <=> 3-Oxooctanoyl-CoA + NADH + H+ (R04745, EC 1.1.1.35). Catalysed by 3-hydroxyacyl-CoA dehydrogenase: Bcenmc03_1929, Bcenmc03_2747, Bcenmc03_2890.
20. 3-Oxooctanoyl-CoA <=> Hexanoyl-CoA + Acetyl-CoA. Hexanoyl-CoA + Acetyl-CoA <=> CoA + 3-Oxooctanoyl-CoA (R04747, EC 2.3.1.16). Catalysed by acetyl-CoA acyltransferase: Bcenmc03_1927, Bcenmc03_2746.
21. Hexanoyl-CoA => trans-Hex-2-enoyl-CoA. Hexanoyl-CoA + FAD <=> trans-Hex-2-enoyl-CoA + FADH2 (R04751, EC 1.3.8.7). Catalysed by acyl-CoA dehydrogenase: Bcenmc03_1641, Bcenmc03_3304, Bcenmc03_4037, Bcenmc03_4269, Bcenmc03_4335, Bcenmc03_6507, Bcenmc03_6654, Bcenmc03_6853.
22. trans-Hex-2-enoyl-CoA <=> (S)-Hydroxyhexanoyl-CoA. (S)-Hydroxyhexanoyl-CoA <=> trans-Hex-2-enoyl-CoA + H2O (R04749, EC 4.2.1.17). Catalysed by enoyl-CoA hydratase: Bcenmc03_0516, Bcenmc03_6902.
23. (S)-Hydroxyhexanoyl-CoA <=> 3-Oxohexanoyl-CoA. (S)-Hydroxyhexanoyl-CoA + NAD+ <=> 3-Oxohexanoyl-CoA + NADH + H+ (R04748, EC 1.1.1.35). Catalysed by 3-hydroxyacyl-CoA dehydrogenase: Bcenmc03_1929, Bcenmc03_2747, Bcenmc03_2890.
24. 3-Oxohexanoyl-CoA <=> Butanoyl-CoA + Acetyl-CoA. Acetyl-CoA + Butanoyl-CoA <=> CoA + 3-Oxohexanoyl-CoA (R01177, EC 2.3.1.16, 2.3.1.9). Catalysed by acetyl-CoA C-acetyltransferase: Bcenmc03_1814, Bcenmc03_2783, Bcenmc03_6708, Bcenmc03_6768, Bcenmc03_6830, Bcenmc03_6898, Bcenmc03_1927; acetyl-CoA acyltransferase: Bcenmc03_1927, Bcenmc03_2746.
25. Butanoyl-CoA => Crotonoyl-CoA. Butanoyl-CoA + FAD <=> FADH2 + Crotonoyl-CoA (R01175, EC 1.3.8.7). Catalysed by acyl-CoA dehydrogenase: Bcenmc03_1641, Bcenmc03_3304, Bcenmc03_4037, Bcenmc03_4269, Bcenmc03_4335, Bcenmc03_6507, Bcenmc03_6654, Bcenmc03_6853.
26. Crotonoyl-CoA <=> (S)-3-Hydroxybutanoyl-CoA. (S)-3-Hydroxybutanoyl-CoA <=> Crotonoyl-CoA + H2O (R03026, EC 4.2.1.17). Catalysed by enoyl-CoA hydratase: Bcenmc03_0516, Bcenmc03_6902; enoyl-CoA hydratase: Bcenmc03_6814.
27. (S)-3-Hydroxybutanoyl-CoA <=> Acetoacetyl-CoA. (S)-3-Hydroxybutanoyl-CoA + NAD+ <=> Acetoacetyl-CoA + NADH + H+ (R01975, EC 1.1.1.35). Catalysed by 3-hydroxyacyl-CoA dehydrogenase: Bcenmc03_1929, Bcenmc03_2747, Bcenmc03_2890.
28. Acetoacetyl-CoA <=> Acetyl-CoA. 2 Acetyl-CoA <=> CoA + Acetoacetyl-CoA (R00238, EC 2.3.1.16, 2.3.1.9). Catalysed by acetyl-CoA C-acetyltransferase: Bcenmc03_1814, Bcenmc03_2783, Bcenmc03_6708, Bcenmc03_6768, Bcenmc03_6830, Bcenmc03_6898, Bcenmc03_1927; acetyl-CoA acyltransferase: Bcenmc03_1927, Bcenmc03_2746.

Further reactions
- Hexadecanoic acid <=> Palmitoyl-CoA. ATP + Hexadecanoic acid + CoA <=> AMP + Palmitoyl-CoA + Diphosphate (R01280, EC 6.2.1.3). Catalysed by long-chain-fatty-acid---CoA ligase: Bcenmc03_0518, Bcenmc03_1510, Bcenmc03_2582, Bcenmc03_6761.
- Glutaryl-CoA => Crotonoyl-CoA. Glutaryl-CoA + FAD <=> FADH2 + Crotonoyl-CoA + CO2 (R02487, EC 1.3.8.6). Catalysed by glutaryl-CoA dehydrogenase: Bcenmc03_0782.
- Primary alcohol <=> Aldehyde. Primary alcohol + NAD+ <=> Aldehyde + NADH + H+ (R00623, EC 1.1.1.1). Catalysed by alcohol dehydrogenase: Bcenmc03_4093; S-(hydroxymethyl)glutathione dehydrogenase / alcohol dehydrogenase: Bcenmc03_2628; alcohol dehydrogenase, propanol-preferring: Bcenmc03_5867.
- Aldehyde <=> Fatty acid. Aldehyde + NAD+ + H2O <=> Fatty acid + NADH + H+ (R00631, EC 1.2.1.3). Catalysed by aldehyde dehydrogenase (NAD+): Bcenmc03_1771, Bcenmc03_2422, Bcenmc03_4086, Bcenmc03_5649, Bcenmc03_6269, Bcenmc03_6577.
- Fatty acid => omega-Hydroxy fatty acid. Fatty acid + Oxygen + 2 Reduced rubredoxin + 2 H+ <=> omega-Hydroxy fatty acid + 2 Oxidized rubredoxin + H2O (R01347, EC 1.14.15.3). Catalysed by alkane 1-monooxygenase: Bcenmc03_0941.
- Oxidized rubredoxin => Reduced rubredoxin. 2 Reduced rubredoxin + NAD+ + H+ <=> 2 Oxidized rubredoxin + NADH (R02000, EC 1.18.1.3). Catalysed by 3-phenylpropionate/trans-cinnamate dioxygenase ferredoxin reductase component: Bcenmc03_2709, Bcenmc03_5601, Bcenmc03_6887.
- Reduced rubredoxin + Alkane => Primary alcohol + Oxidized rubredoxin. Alkane + 2 Reduced rubredoxin + Oxygen + 2 H+ <=> 2 Oxidized rubredoxin + Primary alcohol + H2O (R02281, EC 1.14.15.3). Catalysed by alkane 1-monooxygenase: Bcenmc03_0941.

This pathway is Fatty acid degradation - Burkholderia orbicola.
KEGG pathway bcm00071
Class: Metabolism > Lipid metabolism

Modules complete in this genome
- beta-Oxidation, acyl-CoA synthesis (M00086)
- beta-Oxidation (M00087)
